AGORA2 Klebsiella oxytoca CHS143: genome-scale metabolic model of Klebsiella oxytoca CHS143 (version 2.01)
AGORA2 reconstructs the metabolism of human-associated microbes: drafts from KBase/ModelSEED refined with the DEMETER pipeline (Heinken et al. 2023, PMID 36658342).

The model has 1882 reactions, 1566 metabolites and 1061 genes. Metabolites by compartment: cytoplasm 1196, extracellular 185, periplasm 185.
Reactions are grouped by the subsystem they have in other AGORA2 strains.

Subsystems (reactions, genes):
- Transport, periplasmatic: 410, 0
- Exchange/demand reaction: 195, 102
- Glycerophospholipid metabolism: 191, 33
- Fatty acid synthesis: 119, 22
- Nucleotide interconversion: 69, 49
- Cell wall biosynthesis: 45, 24
- Glycolysis/gluconeogenesis: 35, 60
- Arginine and proline metabolism: 34, 46
- Lipopolysaccharide biosynthesis: 30, 19
- Valine, leucine, and isoleucine metabolism: 29, 31
- Pentose phosphate pathway: 29, 53
- Methionine and cysteine metabolism: 27, 27
- Pyruvate metabolism: 27, 48
- Vitamin B12 metabolism: 26, 19
- Citric acid cycle: 24, 32
- Glycine, serine, alanine, and threonine metabolism: 24, 32
- Respiration: 24, 13
- Phenylalanine metabolism: 23, 30
- Pyrimidine synthesis: 23, 20
- Ubiquinone and other terpenoid-quinone biosynthesis: 22, 17
- Starch and sucrose metabolism: 22, 23
- Folate metabolism: 21, 17
- Peptide metabolism: 18, 8
- NAD metabolism: 18, 20
- Fructose and mannose metabolism: 18, 26
- Pentose and glucuronate interconversions: 17, 21
- Purine catabolism: 15, 18
- Aminosugar metabolism: 15, 18
- Histidine metabolism: 15, 14
- Terpenoid backbone biosynthesis: 15, 9
- Pyrimidine catabolism: 14, 12
- Glyoxylate and dicarboxylate metabolism: 14, 25
- Tyrosine metabolism: 13, 24
- Vitamin B6 metabolism: 13, 14
- Purine synthesis: 13, 12
- Vitamin B2 metabolism: 13, 13
- Benzoate degradation: 12, 15
- CoA synthesis: 11, 13
- Alanine and aspartate metabolism: 11, 19
- Galactose metabolism: 11, 14
- Glutamate metabolism: 10, 12
- Tryptophan metabolism: 10, 14
- Inositol phosphate metabolism: 9, 10
- Butanoate metabolism: 9, 10
- Thiamine metabolism: 9, 9
- Heme synthesis: 9, 8
- Glutathione metabolism: 8, 14
- Fatty acid oxidation: 8, 14
- Lysine metabolism: 8, 8
- Propanoate metabolism: 7, 17
- Urea cycle: 7, 7
- Biotin metabolism: 7, 11
- Others: 7, 10
- Sulfur metabolism: 7, 10
- Ascorbate and aldarate metabolism: 6, 4
- Unassigned: 6, 13
- Beta-alanine metabolism: 4, 5
- Nucleotide salvage pathway: 4, 4
- Cholesterol metabolism: 4, 3
- Plant polysaccharide degradation: 4, 2
- Naphthalene degradation: 4, 2
- Tetrahydrobiopterin metabolism: 3, 2
- Nitrogen metabolism: 3, 2
- ROS detoxification: 3, 7
- Polycyclic aromatic hydrocarbon degradation: 2, 1
- Biosynthesis of siderophore group nonribosomal peptides: 2, 4
- Nucleotide sugar metabolism: 2, 4
- tRNA Charging: 2, 2
- Drug metabolism: 2, 0
- Carbon fixation pathways in prokaryotes: 1, 2
- Aminobenzoate degradation: 1, 1
- Methane metabolism: 1, 2
- Phosphonate and phosphinate metabolism: 1, 1
- Miscellaneous: 1, 3
- Squalene and cholesterol synthesis: 1, 1
- Aminophosphonate metabolism: 1, 1
- Oxidative phosphorylation: 1, 2
- Lipoate metabolism: 1, 3
- Selenoamino acid metabolism: 1, 1
- Reactions with no subsystem: 1, 0